Organism: Quercus lobata
Source: MapMan bin assignment (PLAZA 5.0)

Ribonuclease H2 complex (3):
LOC115968843 LOC115971293 LOC115986845

Flap structure-specific endonuclease (1):
QL03p011251

Ligase (1):
LIG1

Auxiliary factor (1):
QL04p025376

MapMan bin: Cell cycle organisation > DNA replication > maturation
Identifier: 13.2.4
Parent bin: Cell cycle organisation > DNA replication
Child terms with annotated genes: Cell cycle organisation > DNA replication > maturation > ribonuclease H2 complex (3); Cell cycle organisation > DNA replication > maturation > flap structure-specific endonuclease (FEN1) (1); Cell cycle organisation > DNA replication > maturation > DNA ligase (LIG1) (1); Cell cycle organisation > DNA replication > maturation > auxiliary factor (JHS1/DNA2) (1)
